Homologous recombination - Enterobacter dykesii
KEGG pathway edy03440
Organism: Enterobacter dykesii (Prokaryotes > Bacteria > Enterobacteria > Enterobacter)
Projected from a reference pathway through KEGG orthologs, so not all of it need apply to this organism.
Class: Genetic Information Processing > Replication and repair

Genes
* recJ (F0320_17675): (GenBank) single-stranded-DNA-specific exonuclease RecJ [K07462; EC 3.1.-.-]
* ssb1 (F0320_01455): (GenBank) single-stranded DNA-binding protein SSB1 [K03111]
* recF (F0320_00015): (GenBank) DNA replication/repair protein RecF [K03629]
* recO (F0320_16200): (GenBank) DNA repair protein RecO [K03584]
* recR (F0320_04825): (GenBank) recombination mediator RecR [K06187]
* recA (F0320_16900): (GenBank) recombinase RecA [K03553]
* polA (F0320_21485): (GenBank) DNA polymerase I [K02335; EC 2.7.7.7]
* ruvA (F0320_13145): (GenBank) Holliday junction branch migration protein RuvA [K03550]
* ruvB (F0320_13140): (GenBank) Holliday junction branch migration DNA helicase RuvB [K03551; EC 5.6.2.4]
* ruvC (F0320_13150): (GenBank) crossover junction endodeoxyribonuclease RuvC [K01159; EC 3.1.21.10]
* recG (F0320_00375): (GenBank) ATP-dependent DNA helicase RecG [K03655; EC 5.6.2.4]
* recB (F0320_17450): (GenBank) exodeoxyribonuclease V subunit beta [K03582; EC 3.1.11.5]
* recC (F0320_17460): (GenBank) exodeoxyribonuclease V subunit gamma [K03583; EC 3.1.11.5]
* recD (F0320_17445): (GenBank) exodeoxyribonuclease V subunit alpha [K03581; EC 3.1.11.5]
* dnaE (F0320_03725): (GenBank) DNA polymerase III subunit alpha [K02337; EC 2.7.7.7]
* dnaN (F0320_00010): (GenBank) DNA polymerase III subunit beta [K02338; EC 2.7.7.7]
* dnaX (F0320_04815): (GenBank) DNA polymerase III subunit gamma/tau [K02343; EC 2.7.7.7]
* holA (F0320_05610): (GenBank) DNA polymerase III subunit delta [K02340; EC 2.7.7.7]
* holB (F0320_07950): (GenBank) DNA polymerase III subunit delta' [K02341; EC 2.7.7.7]
* dnaQ (F0320_03885): (GenBank) DNA polymerase III subunit epsilon [K02342; EC 2.7.7.7]
* F0320_13060: DNA polymerase III subunit theta [K02345; EC 2.7.7.7]
* holC (F0320_19235): (GenBank) DNA polymerase III subunit chi [K02339; EC 2.7.7.7]
* F0320_02805: DNA polymerase III subunit psi [K02344; EC 2.7.7.7]
* priA (F0320_21165): (GenBank) primosomal protein N' [K04066; EC 5.6.2.4]
* priB (F0320_01995): (GenBank) primosomal replication protein N [K02686]
* priC (F0320_04800): (GenBank) primosomal replication protein N'' [K04067]
* dnaT (F0320_02720): (GenBank) primosomal protein DnaT [K02317]
